A KEGG organism pathway
Organism: Ampullimonas aquatilis (Prokaryotes > Bacteria > Betaproteobacteria > Ampullimonas)
Projected from a reference pathway through KEGG orthologs, so not all of it need apply to this organism.
Only part of this genome's gene assignments is listed here.

Reactions
* L-Tyrosine <=> 3-(4-Hydroxyphenyl)pyruvate. L-Tyrosine + 2-Oxoglutarate <=> 3-(4-Hydroxyphenyl)pyruvate + L-Glutamate (R00734, EC 2.6.1.9). Catalysed by histidinol-phosphate aminotransferase: hisC (ACMYR3_14765).

Name of this pathway: Tyrosine metabolism - Ampullimonas aquatilis
KEGG pathway aaqa00350
Class: Metabolism > Amino acid metabolism
